One subsystem of Photobacterium_phosphoreum_S39_bc34 (TheMEMOLab/SalmonMicrobialGenomeAtlas_SMGA), a genome-scale metabolic model of Photobacterium phosphoreum: 5 reactions and 10 genes.

reaction | equation | compartment | EC | gene rule | PMID
Sulfate adenyltransferase | ATP + GTP + H2O + sulfate -> 5-adenylyl sulfate(2-) + GDP + phosphate + Diphosphate | cytosol | 2.7.7.4 | Photobacterium_phosphoreum_S39_bc34__testmultiplegenomes.RAST.CDS.1572 and Photobacterium_phosphoreum_S39_bc34__testmultiplegenomes.RAST.CDS.1573 | -
sulfite reductase (NADPH2) | 3 H2O + Hydrogen sulfide + 3 NADP+ <-> 5 H+ + 3 NADPH + Sulfite | cytosol | 1.8.1.2 | Photobacterium_phosphoreum_S39_bc34__testmultiplegenomes.RAST.CDS.1585 and (Photobacterium_phosphoreum_S39_bc34__testmultiplegenomes.RAST.CDS.1584 or Photobacterium_phosphoreum_S39_bc34__testmultiplegenomes.RAST.CDS.1583) | -
Thiosulfate Sulfurtransferase | hydrogen cyanide + thiosulfate(2-) <-> H+ + Sulfite + thiocyanate | cytosol | - | (Photobacterium_phosphoreum_S39_bc34__testmultiplegenomes.RAST.CDS.2887 or Photobacterium_phosphoreum_S39_bc34__testmultiplegenomes.RAST.CDS.545) or Photobacterium_phosphoreum_S39_bc34__testmultiplegenomes.RAST.CDS.1946 | -
AMP,sulfite:thioredoxin-disulfide oxidoreductase(adenosine-5-phosphosulfate-forming) | H2O + Phosphoadenosine phosphosulfate + Reduced thioredoxin -> AMP + 2 H+ + phosphate + Sulfite + Oxidized thioredoxin | cytosol | - | Photobacterium_phosphoreum_S39_bc34__testmultiplegenomes.RAST.CDS.1582 | -
Thioredoxin reductase (EC 1.8.1.9) | H+ + NADPH + Oxidized thioredoxin <-> NADP+ + Reduced thioredoxin | cytosol | - | Photobacterium_phosphoreum_S39_bc34__testmultiplegenomes.RAST.CDS.2798 | -

Genes: Photobacterium_phosphoreum_S39_bc34__testmultiplegenomes.RAST.CDS.1582, Photobacterium_phosphoreum_S39_bc34__testmultiplegenomes.RAST.CDS.1572, Photobacterium_phosphoreum_S39_bc34__testmultiplegenomes.RAST.CDS.1573, Photobacterium_phosphoreum_S39_bc34__testmultiplegenomes.RAST.CDS.1585, Photobacterium_phosphoreum_S39_bc34__testmultiplegenomes.RAST.CDS.1584, Photobacterium_phosphoreum_S39_bc34__testmultiplegenomes.RAST.CDS.1583, Photobacterium_phosphoreum_S39_bc34__testmultiplegenomes.RAST.CDS.2887, Photobacterium_phosphoreum_S39_bc34__testmultiplegenomes.RAST.CDS.545, Photobacterium_phosphoreum_S39_bc34__testmultiplegenomes.RAST.CDS.1946, Photobacterium_phosphoreum_S39_bc34__testmultiplegenomes.RAST.CDS.2798

Subsystem: Sulfur metabolism